MapMan bin: RNA processing > organelle machinery > post-transcriptional gene expression regulation > plastidial transcript stability factor (HCF152)
Species: Petunia axillaris
Database: MapMan bin assignment (PLAZA 5.0)
Identifier: 16.11.5.4
Parent bin: RNA processing > organelle machinery > post-transcriptional gene expression regulation

Genes assigned to this bin (1):
- Peaxi162Scf00005g00472
